Menaquinone biosynthesis in Agrococcus carbonis

Class: Quinol/quinone metabolism. Proteins placed by automatic annotation (unreviewed entries).

Sub-pathway: menaquinol from 1,4-dihydroxy-2-naphthoate
Step 1 of 2: 1,4-dihydroxy-2-naphthoate polyprenyltransferase (EC 2.5.1.74). Genes: menA (SAMN04489719_1062, A0A1H1MRU3)
  an all-trans-polyprenyl diphosphate + 1,4-dihydroxy-2-naphthoate + H(+) = a 2-demethylmenaquinol + CO2 + diphosphate [RHEA:26478]
Step 2 of 2: demethylmenaquinone methyltransferase (EC 2.1.1.163). Genes: menG (SAMN04489719_1054, A0A1H1MQX0)
  a 2-demethylmenaquinol + S-adenosyl-L-methionine = a menaquinol + S-adenosyl-L-homocysteine + H(+) [RHEA:42640]

Not placed at a step:
Member: o-succinylbenzoate synthase (EC 4.2.1.113). Genes: menC (SAMN04489719_1069, A0A1H1MSK8)
  (1R,6R)-6-hydroxy-2-succinyl-cyclohexa-2,4-diene-1-carboxylate = 2-succinylbenzoate + H2O [RHEA:10196]
Member: 2-succinyl-5-enolpyruvyl-6-hydroxy-3-cyclohexene-1-carboxylic-acid synthase (EC 2.2.1.9). Genes: menD (SAMN04489719_1059, A0A1H1MR06)
  isochorismate + 2-oxoglutarate + H(+) = 5-enolpyruvoyl-6-hydroxy-2-succinyl-cyclohex-3-ene-1-carboxylate + CO2 [RHEA:25593]
Member: 1,4-dihydroxy-2-naphthoyl-CoA synthase (EC 4.1.3.36). Genes: menB (SAMN04489719_1064, A0A1H1MRV0)
  2-succinylbenzoyl-CoA + H(+) = 1,4-dihydroxy-2-naphthoyl-CoA + H2O [RHEA:26562]
